Vitamin B6 metabolism in unclassified Clostridiales 5 (metagenomic species pangenome msp_0452)
Subsystem of Gut microbiome atlas model msp_0452, a genome-scale metabolic model of unclassified Clostridiales 5 (metagenomic species pangenome msp_0452). It holds 8 reactions.
The model file names no subsystems; reactions are grouped by the subsystem or pathway that their identifiers have in BiGG, VMH, KEGG or MetaCyc, so a group may be only a fragment of its pathway.

1. ATP:pyridoxal 5'-phosphotransferase, EC 2.7.1.35
   ATP + Pyridoxal → ADP + Pyridoxal phosphate  (cytosol)

2. ATP:pyridoxal 5'-phosphotransferase, EC 2.7.1.35
   ATP + Pyridoxol → ADP + Pyridoxine phosphate  (cytosol)

3. ATP:pyridoxal 5'-phosphotransferase, EC 2.7.1.35
   ATP + PM → ADP + Pyridoxamine phosphate  (cytosol)

4. 4-phospho-D-erythronate:NAD+ 2-oxidoreductase, EC 1.1.1.290
   NAD + 4-Phosphoerythronate ⇌ NADH + H+ + 2-Oxo-3-hydroxy-4-phosphobutanoate  (cytosol)

5. O-Phospho-4-hydroxy-L-threonine:2-oxoglutarate aminotransferase, EC 2.6.1.52
   2-Oxoglutarate + 4-(Phosphonooxy)-threonine ⇌ L-Glutamate + 2-Oxo-3-hydroxy-4-phosphobutanoate  (cytosol)

6. O-Phospho-4-hydroxy-L-threonine phospho-lyase (adding water), EC 4.2.3.1
   H2O + 4-(Phosphonooxy)-threonine → Phosphate + H+ + 4-Hydroxy-L-threonine  (cytosol)

7. NAD-dependent threonine 4-phosphate dehydrogenase, EC 1.1.1.262
   NAD + 4-(Phosphonooxy)-threonine ⇌ NADH + H+ + 2-Amino-3-oxo-4-phosphonooxybutyrate  (cytosol)

8. rxn05116
   H+ + 2-Amino-3-oxo-4-phosphonooxybutyrate → CO2 + 3-Amino-2-oxopropyl phosphate  (cytosol)